A KEGG organism pathway
Organism: Varanus komodoensis (Komodo dragon) (Eukaryotes > Animals > Reptiles > Squamata)
Derived from the reference map by orthology, which does not show that the pathway is active here.

## Genes
XRCC6 (123036215): X-ray repair cross-complementing protein 6 isoform X1 [K10884]
XRCC5 (123027404): X-ray repair cross-complementing protein 5 [K10885]
DCLRE1C (123020050): protein artemis [K10887; EC 3.1.-.-]
PRKDC (123020429): DNA-dependent protein kinase catalytic subunit isoform X1 [K06642; EC 2.7.11.1]
POLL (123026924): DNA polymerase lambda isoform X1 [K03512; EC 2.7.7.7, 4.2.99.-]
POLM (123027100): DNA-directed DNA/RNA polymerase mu isoform X1 [K03513; EC 2.7.7.7]
DNTT (123018182): DNA nucleotidylexotransferase [K00977; EC 2.7.7.31]
LIG4 (123024331): DNA ligase 4 [K10777; EC 6.5.1.1]
XRCC4 (123031380): DNA repair protein XRCC4 isoform X1 [K10886]
NHEJ1 (123027469): non-homologous end-joining factor 1 isoform X1 [K10980]
123035754: DNA repair protein RAD50-like isoform X1 [K10866; EC 3.6.-.-]
MRE11 (123029388): double-strand break repair protein MRE11 isoform X1 [K10865]
FEN1 (123021222): flap endonuclease 1 [K04799; EC 3.1.-.-]
123035316: probable flap endonuclease 1 homolog isoform X1 [K04799; EC 3.1.-.-]

Name of this pathway: Non-homologous end-joining - Varanus komodoensis (Komodo dragon)
KEGG pathway vko03450
Class: Genetic Information Processing > Replication and repair
